One subsystem of Gut microbiome atlas model msp_0413, a genome-scale metabolic model of unclassified Phascolarctobacterium (metagenomic species pangenome msp_0413): 10 reactions.
The model file names no subsystems; reactions are grouped by the subsystem or pathway that their identifiers have in BiGG, VMH, KEGG or MetaCyc, so a group may be only a fragment of its pathway.

reaction | equation | compartment | EC | gene rule | PMID
ATP:4-amino-5-hydroxymethyl-2-methylpyrimidine 5-phosphotransferase | ATP + Toxopyrimidine => ADP + 4-Amino-5-phosphomethyl-2-methylpyrimidine | cytosol | 2.7.1.49 | - | -
ATP:4-amino-2-methyl-5-phosphomethylpyrimidine phosphotransferase | ATP + 4-Amino-5-phosphomethyl-2-methylpyrimidine <=> ADP + 4-Amino-2-methyl-5-diphosphomethylpyrimidine | cytosol | 2.7.4.7 | - | -
2-Methyl-4-amino-5-hydroxymethylpyrimidine-diphosphate:4-methyl-5- | H+ + 4-Methyl-5--2-phosphoethyl-thiazole + 4-Amino-2-methyl-5-diphosphomethylpyrimidine <=> PPi + Thiamine phosphate | cytosol | 2.5.1.3 | - | -
thiamin phosphatase, extracellular | H2O + Thiamine phosphate => Phosphate + H+ + Thiamin | cytosol | 3.1.3.-, 3.1.3.2 | - | -
ATP:thiamin pyrophosphotransferase | ATP + Thiamin => AMP + TPP | cytosol | 2.7.6.2 | - | -
Thiamin diphosphate phosphohydrolase | H2O + TPP => Phosphate + H+ + Thiamine phosphate | cytosol | 3.6.1.15 | - | -
ATP:thiamin pyrophosphotransferase | ATP + TPP <=> ADP + Thiamin triphosphate | cytosol | 2.7.4.15, 2.7.6.2 | - | -
ATP:4-methyl-5-(2-hydroxyethyl)-thiazole 2-phosphotransferase | ATP + 4-Methyl-5--2-hydroxyethyl-thiazole => ADP + 4-Methyl-5--2-phosphoethyl-thiazole | cytosol | 2.7.1.50 | - | -
1-Deoxy-D-xylulose-5-phosphate pyruvate-lyase (carboxylating) | Pyruvate + H+ + Glyceraldehyde3-phosphate => CO2 + 1-deoxy-D-xylulose5-phosphate | cytosol | 2.2.1.7 | - | -
L-cysteine:[ThiI] sulfurtransferase | L-Cysteine + C15811 <=> L-Alanine + C15812 | cytosol | 2.8.1.7 | - | -

Subsystem: Thiamine metabolism